A KEGG organism pathway
Organism: Magnetospirillum sp. XM-1 (Prokaryotes > Bacteria > Alphaproteobacteria > Magnetospirillum)
Projected from a reference pathway through KEGG orthologs, so not all of it need apply to this organism.

## Reaction sequence 1 (genes listed for only part of it)
1) D-Glucose 1-phosphate => dTDP-glucose. dTTP + D-Glucose 1-phosphate <=> Diphosphate + dTDP-glucose (R02328, EC 2.7.7.24). Catalysed by glucose-1-phosphate thymidylyltransferase: rmlA (XM1_0920).
2) dTDP-glucose => dTDP-4-oxo-6-deoxy-D-glucose. dTDP-glucose <=> dTDP-4-oxo-6-deoxy-D-glucose + H2O (R06513, EC 4.2.1.46). Catalysed by dTDP-glucose 4,6-dehydratase: rffG (XM1_0919).
3) dTDP-4-oxo-6-deoxy-D-glucose <=> dTDP-4-dehydro-beta-L-rhamnose (R06514, EC 5.1.3.13). Catalysed by dTDP-4-dehydrorhamnose 3,5-epimerase: XM1_0982, rfbC (XM1_0911), rfbC (XM1_1800).
4) dTDP-4-dehydro-beta-L-rhamnose => dTDP-L-rhamnose. Reaction R02777. No gene is listed for this step.

Name of this pathway: Polyketide sugar unit biosynthesis - Magnetospirillum sp. XM-1
KEGG pathway magx00523
Class: Metabolism > Metabolism of terpenoids and polyketides
